One subsystem of Path2Models BMID000000141750, a genome-scale metabolic model of gamma proteobacterium HdN1: 22 reactions and 26 genes.
The model assigns no subsystems; reactions are grouped by the KEGG pathway of their KEGG reaction, so a group may be only a fragment of its pathway. Arrows are two-way because the pipeline did not curate directions.

1. Acetyl-CoA:acetyl-CoA C-acetyltransferase, EC 2.3.1.16, 2.3.1.9
   CoA + acetoacetyl-CoA(4-) <-> 2 acetyl-CoA(4-)  (intracellular)
   Genes: HDN1F_02510 or HDN1F_09000 or HDN1F_27460 or HDN1F_30390 or HDN1F_32080
   KEGG R00238

2. 1-Deoxy-D-xylulose-5-phosphate pyruvate-lyase (carboxylating), EC 2.2.1.7
   H(+) + pyruvate + D-glyceraldehyde 3-phosphate <-> CO(2) + 1-deoxy-D-xylulose 5-phosphate(2-)  (intracellular)
   Genes: HDN1F_25830 or MetaCyc_GIWA_2631_MONOMER
   KEGG R05636

3. ATP:(R)-5-diphosphomevalonate carboxy-lyase (adding ATP; isopentenyl-diphosphate-forming), EC 4.1.1.33
   H(+) + CO(2) + ADP + Isopentenyl diphosphate + phosphate <-> ATP + (R)-Mevalonate-5-diphosphate  (intracellular)
   KEGG R01121

4. ATP:(R)-5-phosphomevalonate phosphotransferase, EC 2.7.4.2
   (R)-Mevalonate-5-diphosphate + ADP <-> H(+) + ATP + (R)-5-phosphonatomevalonate(3-)  (intracellular)
   KEGG R03245

5. ATP:(R)-mevalonate 5-phosphotransferase, EC 2.7.1.36
   H(+) + (R)-5-phosphonatomevalonate(3-) + ADP <-> ATP + (R)-mevalonate  (intracellular)
   KEGG R02245

6. (R)-Mevalonate:NADP+ oxidoreductase (CoA acylating), EC 1.1.1.34
   2 H(+) + (3S)-3-hydroxy-3-methylglutaryl-CoA(5-) + 2 NADPH <-> CoA + (R)-mevalonate + 2 NADP(+)  (intracellular)
   Genes: HDN1F_32470 or MetaCyc_GIWA_3299_MONOMER
   KEGG R02082

7. (R)-Mevalonate:NAD+ oxidoreductase (CoA-acetylating), EC 1.1.1.88
   2 H(+) + 2 NADH(2-) + (3S)-3-hydroxy-3-methylglutaryl-CoA(5-) <-> CoA + (R)-mevalonate + 2 NAD(+)  (intracellular)
   Genes: HDN1F_32470
   KEGG R02081

8. R08210, EC 1.17.1.2
   Dimethylallyl diphosphate + H2O + NAD(+) <-> H(+) + NADH(2-) + 1-hydroxy-2-methyl-2-(E)-butenyl 4-diphosphate  (intracellular)
   Genes: HDN1F_03270
   KEGG R08210

9. (E)-4-hydroxy-3-methylbut-2-en-1-yl-diphosphate:oxidized ferredoxin oxidoreductase (hydrating), EC 1.17.7.1
   H(+) + 2-C-methyl-D-erythritol 2,4-cyclic diphosphate(2-) + 2 reduced ferredoxin <-> 2 oxidized ferredoxin + H2O + 1-hydroxy-2-methyl-2-(E)-butenyl 4-diphosphate  (intracellular)
   Genes: HDN1F_21780 or MetaCyc_GIWA_2224_MONOMER
   KEGG R08689

10. dimethyallyl diphosphate:NADP+ oxidoreductase, EC 1.17.1.2
   Dimethylallyl diphosphate + H2O + NADP(+) <-> H(+) + NADPH + 1-hydroxy-2-methyl-2-(E)-butenyl 4-diphosphate  (intracellular)
   Genes: HDN1F_03270 or MetaCyc_GIWA_333_MONOMER
   KEGG R07219

11. isopentenyl-diphosphate:NAD(P)+ oxidoreductase, EC 1.17.1.2
   H2O + NADP(+) + Isopentenyl diphosphate <-> H(+) + NADPH + 1-hydroxy-2-methyl-2-(E)-butenyl 4-diphosphate  (intracellular)
   Genes: HDN1F_03270 or MetaCyc_GIWA_333_MONOMER
   KEGG R05884

12. isopentenyl-diphosphate:NAD+ oxidoreductase, EC 1.17.1.2
   H2O + NAD(+) + Isopentenyl diphosphate <-> H(+) + NADH(2-) + 1-hydroxy-2-methyl-2-(E)-butenyl 4-diphosphate  (intracellular)
   Genes: HDN1F_03270
   KEGG R08209

13. 1-Deoxy-D-xylulose-5-phosphate isomeroreductase, EC 1.1.1.267
   H(+) + NADPH + 1-deoxy-D-xylulose 5-phosphate(2-) <-> 2-C-methyl-D-erythritol 4-phosphate(2-) + NADP(+)  (intracellular)
   Genes: HDN1F_28260 or MetaCyc_GIWA_2876_MONOMER
   KEGG R05688

14. CTP: 2-C-Methyl-D-erythritol 4-phosphate cytidylyltransferase, EC 2.7.7.60
   H(+) + diphosphate(3-) + 4-CDP-2-C-methyl-D-erythritol(2-) <-> H(+) + 2-C-methyl-D-erythritol 4-phosphate(2-) + CTP(3-)  (intracellular)
   Genes: HDN1F_28610 or MetaCyc_GIWA_2911_MONOMER
   KEGG R05633

15. ATP:4-(Cytidine 5'-diphospho)-2-C-methyl-D-erythritol 2-phosphotransferase, EC 2.7.1.148
   H(+) + 4-CDP-2-C-methyl-D-erythritol 2-phosphate + ADP <-> 4-CDP-2-C-methyl-D-erythritol(2-) + ATP  (intracellular)
   Genes: HDN1F_18530 or MetaCyc_GIWA_1897_MONOMER
   KEGG R05634

16. 2-Phospho-4-(cytidine 5'-diphospho)-2-C-methyl-D-erythritol CMP-lyase (cyclizing), EC 4.6.1.12
   4-CDP-2-C-methyl-D-erythritol 2-phosphate <-> 2-C-methyl-D-erythritol 2,4-cyclic diphosphate(2-) + CMP  (intracellular)
   Genes: HDN1F_28620 or MetaCyc_GIWA_2912_MONOMER
   KEGG R05637

17. Isopentenyl-diphosphate delta3-delta2-isomerase, EC 5.3.3.2
   Dimethylallyl diphosphate <-> Isopentenyl diphosphate  (intracellular)
   KEGG R01123

18. GPPSYN-RXN, EC 2.5.1.1, 2.5.1.10, 2.5.1.29
   Dimethylallyl diphosphate + Isopentenyl diphosphate <-> Geranyl diphosphate + diphosphate(3-)  (intracellular)
   Genes: HDN1F_25840
   KEGG R01658

19. Geranyl-diphosphate:isopentenyl-diphosphate geranyltrans-transferase, EC 2.5.1.1, 2.5.1.10, 2.5.1.29
   Geranyl diphosphate + Isopentenyl diphosphate <-> diphosphate(3-) + Farnesyl diphosphate  (intracellular)
   Genes: HDN1F_25840
   KEGG R02003

20. (2E,6E)-farnesyl-diphosphate:isopentenyl-diphosphate cistransferase (adding 8 isopentenyl units), EC 2.5.1.31
   Farnesyl diphosphate + 8 Isopentenyl diphosphate <-> 8 diphosphate(3-) + Undecaprenyl diphosphate  (intracellular)
   Genes: HDN1F_28240 or MetaCyc_GIWA_584_MONOMER or MetaCyc_GIWA_2874_MONOMER
   KEGG R06447

21. trans,trans-Farnesyl-diphosphate:isopentenyl-diphosphate farnesyltranstransferase, EC 2.5.1.29
   Farnesyl diphosphate + Isopentenyl diphosphate <-> diphosphate(3-) + Geranylgeranyl diphosphate  (intracellular)
   Genes: HDN1F_25840
   KEGG R02061

22. (2E,6E)-farnesyl-diphosphate:isopentenyl-diphosphate farnesyltranstransferase (adding 5 isopentenyl units), EC 2.5.1.90
   Farnesyl diphosphate + 5 Isopentenyl diphosphate <-> 5 diphosphate(3-) + all-trans-Octaprenyl diphosphate  (intracellular)
   Genes: HDN1F_13840
   KEGG R09248

Subsystem: Terpenoid backbone biosynthesis